Abscisate biosynthesis in Volvox reticuliferus

Class: Plant hormone biosynthesis. Proteins placed by automatic annotation (unreviewed entries).

Other members. Genes: Vretifemale_12261 (A0A8J4CI09)
